Nitrate reduction (assimilation) in Pontibacterium sinense

Class: Nitrogen metabolism. Proteins placed by automatic annotation (unreviewed entries).

Other members. Genes: nirB (IOQ59_12145, A0A8J7JZQ1)
